One subsystem of EMBL GEMs Acinetobacter gerneri DSM 14967 CIP 107464, a genome-scale metabolic model of Acinetobacter gerneri DSM 14967 CIP 107464: 17 reactions and 16 genes.
The model file names no subsystems; reactions are grouped by the subsystem or pathway that their identifiers have in BiGG, VMH, KEGG or MetaCyc, so a group may be only a fragment of its pathway.

1. 3-deoxy -D-manno-octulosonic -acid 8-phosphate synthase, EC 2.5.1.55
   D-Arabinose 5-phosphate + H2O + Phosphoenolpyruvate => 3-Deoxy-D-manno-octulosonate 8-phosphate + Phosphate  (cytosol)
   Genes: kdsA [WP_004865935_1]

2. 3-deoxy-manno-octulosonate-8-phosphatase, EC 3.1.3.45
   H2O + 3-Deoxy-D-manno-octulosonate 8-phosphate => 3-Deoxy-D-manno-2-octulosonate + Phosphate  (cytosol)
   Genes: F960_RS14820 [WP_004866714_1]

3. 3-deoxy-manno-octulosonate cytidylyltransferase, EC 2.7.7.38
   CTP + 3-Deoxy-D-manno-2-octulosonate => CMP-3-deoxy-D-manno-octulosonate + Diphosphate  (cytosol)
   Genes: kdsB [WP_004860860_1]

4. 3-deoxy-D-manno-octulosonic acid transferase, EC 2.4.99.12
   CMP-3-deoxy-D-manno-octulosonate + 2,3,2'3'-Tetrakis(beta-hydroxymyristoyl)-D-glucosaminyl-1,6-beta-D-glucosamine 1,4'-bisphosphate => CMP + H+ + KDO-lipid IV(A)  (cytosol)
   Genes: F960_RS19325 [WP_035373283_1]

5. 3-deoxy-D-manno-octulosonic acid transferase, EC 2.4.99.13
   CMP-3-deoxy-D-manno-octulosonate + KDO-lipid IV(A) => CMP + H+ + KDO(2)-lipid IV(A)  (cytosol)
   Genes: F960_RS19325 [WP_035373283_1]

6. Endotoxin Synthesis (lauroyl transferase), EC 2.3.1.241
   Dodecanoyl-ACP (n-C12:0ACP) + KDO(2)-lipid IV(A) => Acyl carrier protein + KDO(2)-lipid IV(A) with laurate  (cytosol)
   Genes: F960_RS01440 [WP_004855260_1] or WP_020846767.1

7. UDP-N-acetylglucosamine acyltransferase, EC 2.3.1.129
   (R)-3-Hydroxytetradecanoyl-[acyl-carrier protein] + UDP-N-acetyl-D-glucosamine <=> Acyl carrier protein + UDP-3-O-(3-hydroxytetradecanoyl)-N-acetylglucosamine  (cytosol)
   Genes: lpxA [WP_004865832_1] or (lpxA [WP_004865832_1] and acpP [WP_004867175_1])

8. UDP-3-O-acetylglucosamine deacetylase, EC 3.5.1.108
   H2O + UDP-3-O-(3-hydroxytetradecanoyl)-N-acetylglucosamine => Acetate + UDP-3-O-(3-hydroxytetradecanoyl)-D-glucosamine  (cytosol)
   Genes: lpxC [WP_004870030_1]

9. UDP-3-O-(3-hydroxymyristoyl)glucosamine acyltransferase, EC 2.3.1.191
   (R)-3-Hydroxytetradecanoyl-[acyl-carrier protein] + UDP-3-O-(3-hydroxytetradecanoyl)-D-glucosamine => Acyl carrier protein + H+ + UDP-2,3-bis(3-hydroxytetradecanoyl)glucosamine  (cytosol)
   Genes: lpxD [WP_004865834_1]

10. Lipid A disaccaride synthase, EC 2.4.1.182
   2,3-Bis(3-hydroxytetradecanoyl)-beta-D-glucosaminyl 1-phosphate + UDP-2,3-bis(3-hydroxytetradecanoyl)glucosamine => H+ + Lipid A Disaccharide + UDP  (cytosol)
   Genes: lpxB [WP_004860736_1]

11. Tetraacyldisaccharide 4'kinase, EC 2.7.1.130
   ATP + Lipid A Disaccharide => ADP + H+ + 2,3,2'3'-Tetrakis(beta-hydroxymyristoyl)-D-glucosaminyl-1,6-beta-D-glucosamine 1,4'-bisphosphate  (cytosol)
   Genes: lpxK [WP_004860863_1]

12. UDP-sugar hydrolase, EC 3.6.1.54
   H2O + UDP-2,3-bis(3-hydroxytetradecanoyl)glucosamine => 2 H+ + 2,3-Bis(3-hydroxytetradecanoyl)-beta-D-glucosaminyl 1-phosphate + UMP  (cytosol)
   Genes: F960_RS13445 [WP_004866037_1]

13. Endotoxin Synthesis (myristoyl transferase), EC 2.3.1.243
   KDO(2)-lipid IV(A) with laurate + Myristoyl-ACP (n-C14:0ACP) => Acyl carrier protein + KDO(2)-lipid (A)  (cytosol)

14. Lipid A transport via ABC system (periplasm)
   ATP [cytosol] + H2O [cytosol] + KDO(2)-lipid (A) [cytosol] => ADP [cytosol] + H+ [cytosol] + Phosphate [cytosol] + KDO(2)-lipid (A) [periplasm]
   Genes: F960_RS12270 [WP_004865582_1] or F960_RS19240 [WP_004869974_1]

15. Phosphoethanolamine transferase (c-C16:1)
   KDO(2)-lipid (A) + Phosphatidylethanolamine (dihexadec-9enoyl, n-C16:1) => 1,2-Diacyl-sn-glycerol (dihexadec-9-enoyl, n-C16:1) + Phosphoethanolamine KDO(2)-lipid (A)  (periplasm)
   Genes: F960_RS02325 [WP_004856964_1]

16. Phosphoethanolamine lipid A transport via vector (periplasm to extracellular)
   Phosphoethanolamine KDO(2)-lipid (A) [periplasm] => Phosphoethanolamine KDO(2)-lipid (A) [extracellular space]

17. Phosphoethanolamine transferase (c-C16:1)
   KDO(2)-lipid (A) + Phosphatidylethanolamine (dioctadec-11-enoyl, n-C18:1) => 1,2-Diacyl-sn-glycerol (dioctadec-11-enoyl, n-C18:1) + Phosphoethanolamine KDO(2)-lipid (A)  (periplasm)
   Genes: F960_RS02325 [WP_004856964_1]

Genes: F960_RS01440, WP_020846767.1, kdsB, F960_RS14820, kdsA, F960_RS12270, F960_RS19240, lpxB, F960_RS19325, F960_RS02325, lpxK, lpxD, lpxA, acpP, lpxC, F960_RS13445

Subsystem: Lipopolysaccharide Biosynthesis / Recycling